EMBL GEMs Arcanobacterium urinimassiliense Marseille P3248: Cell Envelope Biosynthesis
Organism: Arcanobacterium urinimassiliense Marseille P3248
52 reactions and 30 genes.
The model file names no subsystems; reactions are grouped by the subsystem or pathway that their identifiers have in BiGG, VMH, KEGG or MetaCyc, so a group may be only a fragment of its pathway.

reaction | equation | compartment | EC | gene rule | PMID
D-alanine-D-alanine ligase (reversible) | 2 D-Alanine + ATP <-> ADP + D-Alanyl-D-alanine + H+ + Phosphate | cytosol | 6.3.2.4 | WP_084789863.1 | -
UDP-N-acetylmuramoyl-L-alanyl-D-glutamyl-meso-2,6-diaminopimeloyl-D-alanyl-D-alanine synthetase | D-Alanyl-D-alanine + ATP + UDP-N-acetylmuramoyl-L-alanyl-D-gamma-glutamyl-meso-2,6-diaminopimelate -> ADP + H+ + Phosphate + UDP-N-acetylmuramoyl-L-alanyl-D-glutamyl-meso-2,6-diaminopimeloyl-D-alanyl-D-alanine | cytosol | 6.3.2.10 | WP_073996201.1 | -
Phospho-N-acetylmuramoyl-pentapeptide-transferase (meso-2,6-diaminopimelate) | Undecaprenyl phosphate + UDP-N-acetylmuramoyl-L-alanyl-D-glutamyl-meso-2,6-diaminopimeloyl-D-alanyl-D-alanine -> Undecaprenyl-diphospho-N-acetylmuramoyl-L-alanyl-D-glutamyl-meso-2,6-diaminopimeloyl-D-alanyl-D-alanine + UMP | cytosol | 2.7.8.13 | WP_073996202.1 | -
UDP-N-acetylglucosamine-N-acetylmuramyl-(pentapeptide)pyrophosphoryl-undecaprenol N-acetylglucosamine transferase | UDP-N-acetyl-D-glucosamine + Undecaprenyl-diphospho-N-acetylmuramoyl-L-alanyl-D-glutamyl-meso-2,6-diaminopimeloyl-D-alanyl-D-alanine -> H+ + Undecaprenyl-diphospho-N-acetylmuramoyl-(N-acetylglucosamine)-L-ala-D-glu-meso-2,6-diaminopimeloyl-D-ala-D-ala + UDP | cytosol | 2.4.1.227 | WP_073996205.1 | -
Fatty-acid-CoA thioesterase (hexadecanoate) | H2O + Palmitoyl-CoA (n-C16:0CoA) -> CoA + H+ + Hexadecanoate (n-C16:0) | cytosol | 3.1.2.22 | - | -
Acyl-[acyl-carrier-protein] synthetase  (n-C16:0) | Acyl carrier protein + ATP + Hexadecanoate (n-C16:0) -> AMP + Palmitoyl-ACP (n-C16:0ACP) + Diphosphate | cytosol | 6.2.1.20 | WP_073995730.1 | -
Fatty-acid-CoA thioesterase (octadecenoate) | H2O + Octadecenoyl-CoA (n-C18:1CoA) -> CoA + H+ + Octadecenoate (n-C18:1) | cytosol | - | - | -
Acyl-[acyl-carrier-protein] synthetase  (n-C18:1) | Acyl carrier protein + ATP + Octadecenoate (n-C18:1) -> AMP + Cis-octadec-11-enoyl-[acyl-carrier protein] (n-C18:1) + Diphosphate | cytosol | - | WP_073995730.1 | -
Fatty-acid-CoA ligase (tetradecanoate transport via vectoral Co-A coupling) | ATP [cytosol] + CoA [cytosol] + H+ [periplasm] + Tetradecanoate (n-C14:0) [periplasm] -> AMP [cytosol] + H+ [cytosol] + Diphosphate [cytosol] + Tetradecanoyl-CoA (n-C14:0CoA) [cytosol] | several | - | WP_073995969.1 | -
Fatty-acid-CoA thioesterase (tetradecanoate) | H2O + Tetradecanoyl-CoA (n-C14:0CoA) -> CoA + H+ + Tetradecanoate (n-C14:0) | cytosol | 3.1.2.2 | - | -
Acyl-[acyl-carrier-protein] synthetase (n-C14:0) | Acyl carrier protein + ATP + Tetradecanoate (n-C14:0) -> AMP + Myristoyl-ACP (n-C14:0ACP) + Diphosphate | cytosol | 6.2.1.20 | WP_073995730.1 | -
Fatty-acid-CoA ligase (tetradecenoate transport via vectoral Co-A coupling) | ATP [cytosol] + CoA [cytosol] + H+ [periplasm] + Tetradecenoate (n-C14:1) [periplasm] -> AMP [cytosol] + H+ [cytosol] + Diphosphate [cytosol] + Tetradecenoyl-CoA (n-C14:1CoA) [cytosol] | several | - | WP_073995969.1 | -
Fatty-acid-CoA thioesterase (tetradecenoate) | H2O + Tetradecenoyl-CoA (n-C14:1CoA) -> CoA + H+ + Tetradecenoate (n-C14:1) | cytosol | - | - | -
Acyl-[acyl-carrier-protein] synthetase  (n-C14:1) | Acyl carrier protein + ATP + Tetradecenoate (n-C14:1) -> AMP + Diphosphate + Cis-tetradec-7-enoyl-[acyl-carrier protein] (n-C14:1) | cytosol | 6.2.1.20 | WP_073995730.1 | -
Fatty-acid-CoA ligase (hexadecenoate transport via vectoral Co-A coupling) | ATP [cytosol] + CoA [cytosol] + H+ [periplasm] + Hexadecenoate (n-C16:1) [periplasm] -> AMP [cytosol] + H+ [cytosol] + Hexadecenoyl-CoA (n-C16:1CoA) [cytosol] + Diphosphate [cytosol] | several | - | WP_073995969.1 | -
Fatty-acid-CoA thioesterase (hexadecenoate) | H2O + Hexadecenoyl-CoA (n-C16:1CoA) -> CoA + H+ + Hexadecenoate (n-C16:1) | cytosol | - | - | -
Acyl-[acyl-carrier-protein] synthetase  (n-C16:1) | Acyl carrier protein + ATP + Hexadecenoate (n-C16:1) -> AMP + Cis-hexadec-9-enoyl-[acyl-carrier protein] (n-C16:1) + Diphosphate | cytosol | - | WP_073995730.1 | -
Fatty-acid-CoA ligase (hexanoate transport via vectoral Co-A coupling) | ATP [cytosol] + CoA [cytosol] + H+ [periplasm] + Hexanoate (n-C6:0) [periplasm] -> AMP [cytosol] + H+ [cytosol] + Hexanoyl-CoA (n-C6:0CoA) [cytosol] + Diphosphate [cytosol] | several | - | WP_073995969.1 | -
Fatty-acid-CoA thioesterase (hexanoate) | H2O + Hexanoyl-CoA (n-C6:0CoA) -> CoA + H+ + Hexanoate (n-C6:0) | cytosol | - | - | -
Glucosamine-1-phosphate N-acetyltransferase | Acetyl-CoA + D-Glucosamine 1-phosphate -> N-Acetyl-D-glucosamine 1-phosphate + CoA + H+ | cytosol | 2.3.1.157 | WP_073995983.1 or WP_073996826.1 | -
UDP-N-acetylglucosamine diphosphorylase | N-Acetyl-D-glucosamine 1-phosphate + H+ + UTP -> Diphosphate + UDP-N-acetyl-D-glucosamine | cytosol | 2.7.7.23 | WP_073995983.1 or WP_073996826.1 | -
UDP-N-acetylglucosamine 1-carboxyvinyltransferase | Phosphoenolpyruvate + UDP-N-acetyl-D-glucosamine -> Phosphate + UDP-N-acetyl-3-O-(1-carboxyvinyl)-D-glucosamine | cytosol | 2.5.1.7 | WP_073996224.1 | -
UDP-N-acetylenolpyruvoylglucosamine reductase | H+ + NADPH + UDP-N-acetyl-3-O-(1-carboxyvinyl)-D-glucosamine -> NADP+ + UDP-N-acetylmuramate | cytosol | 1.3.1.98 | WP_073996019.1 | -
UDP-N-acetylmuramoyl-L-alanine synthetase | L-Alanine + ATP + UDP-N-acetylmuramate -> ADP + H+ + Phosphate + UDP-N-acetylmuramoyl-L-alanine | cytosol | 6.3.2.8 | WP_073996206.1 | -
UDP-N-acetylmuramoyl-L-alanyl-D-glutamate synthetase | ATP + D-Glutamate + UDP-N-acetylmuramoyl-L-alanine -> ADP + H+ + Phosphate + UDP-N-acetylmuramoyl-L-alanyl-D-glutamate | cytosol | 6.3.2.9 | WP_073996203.1 | -
UDP-N-acetylmuramoyl-L-alanyl-D-glutamyl-meso-2,6-diaminopimelate synthetase | Meso-2,6-Diaminoheptanedioate + ATP + UDP-N-acetylmuramoyl-L-alanyl-D-glutamate -> ADP + H+ + Phosphate + UDP-N-acetylmuramoyl-L-alanyl-D-gamma-glutamyl-meso-2,6-diaminopimelate | cytosol | 6.3.2.13 | WP_073995666.1 or WP_073996211.1 | -
Alpha-D-glucose cytidylyltransferase | CTP + D-Glucose 1-phosphate + H+ <-> Diphosphate + CDP-glucose | cytosol | 2.7.7.33 | - | -
CDP glucose 4 6 dehydratase | CDP-glucose -> H2O + CDP-4-dehydro-6-deoxy-D-glucose | cytosol | 4.2.1.45 | - | -
CDP 4 dehydro 6 deoxyglucose reductase | H+ + NADH + CDP-4-dehydro-6-deoxy-D-glucose -> H2O + NAD+ + CDP-4-dehydro-3-6-dideoxy-D-glucose | cytosol | - | - | -
CDP abequose synthase | H+ + NADH + CDP-4-dehydro-3-6-dideoxy-D-glucose -> NAD+ + CDP-abequose | cytosol | - | - | -
Glucose-1-phosphate thymidylyltransferase | DTTP + D-Glucose 1-phosphate + H+ -> DTDPglucose + Diphosphate | cytosol | 2.7.7.24 | WP_073996000.1 or WP_073996003.1 | -
DTDPglucose 4,6-dehydratase | DTDPglucose -> DTDP-4-dehydro-6-deoxy-D-glucose + H2O | cytosol | 4.2.1.46 | WP_073995996.1 or WP_073995999.1 | -
DTDP-4-dehydrorhamnose 3,5-epimerase | DTDP-4-dehydro-6-deoxy-D-glucose -> DTDP-4-dehydro-6-deoxy-L-mannose | cytosol | 5.1.3.13 | WP_073995995.1 | -
DTDP-4-dehydrorhamnose reductase | DTDP-4-dehydro-6-deoxy-L-mannose + H+ + NADPH -> DTDP-L-rhamnose + NADP+ | cytosol | 1.1.1.133 | WP_073996001.1 | -
UTP-glucose-1-phosphate uridylyltransferase (irreversible) | D-Glucose 1-phosphate + H+ + UTP -> Diphosphate + UDPglucose | cytosol | 2.7.7.9 | WP_073996275.1 | -
UDPglucose 6-dehydrogenase | H2O + 2 NAD+ + UDPglucose -> 3 H+ + 2 NADH + UDP-D-glucuronate | cytosol | 1.1.1.22 | WP_073995993.1 | -
Glutamine-fructose-6-phosphate transaminase | D-Fructose 6-phosphate + L-Glutamine -> D-Glucosamine 6-phosphate + L-Glutamate | cytosol | 2.6.1.16 | WP_073995872.1 | -
Phosphoglucosamine mutase | D-Glucosamine 1-phosphate <-> D-Glucosamine 6-phosphate | cytosol | 5.4.2.10 | WP_073995923.1 or WP_073996065.1 | -
Glutamate racemase | D-Glutamate <-> L-Glutamate | cytosol | 5.1.1.3 | WP_073996242.1 | -
Mannose-1-phosphate guanylyltransferase (GDP) | GDP + H+ + D-Mannose 1-phosphate -> GDP-D-mannose + Phosphate | cytosol | 2.7.7.22 | WP_073996608.1 | -
Myo-inositol 1-phosphatase | H2O + 1D-myo-Inositol 1-phosphate -> Myo-Inositol + Phosphate | cytosol | 3.1.3.25 | WP_073996238.1 | -
Murein polymerizing transglycosylase | 2 Undecaprenyl-diphospho-N-acetylmuramoyl-(N-acetylglucosamine)-L-ala-D-glu-meso-2,6-diaminopimeloyl-D-ala-D-ala -> 2 H+ + Two linked disacharide pentapeptide murein units (uncrosslinked, middle of chain) + 2 Undecaprenyl diphosphate | extracellular space | - | WP_073996873.1 | -
Murein crosslinking transpeptidase 1A:(A2pm->D-ala) (periplasm) | Two linked disacharide pentapeptide murein units (uncrosslinked, middle of chain) -> D-Alanine + Two disacharide linked murein units, pentapeptide crosslinked tetrapeptide (A2pm->D-ala) (middle of chain) | extracellular space | - | WP_073996873.1 | -
Murein crosslinking transpeptidase 1B:(A2pm->A2pm) (periplasm) | Two linked disacharide pentapeptide murein units (uncrosslinked, middle of chain) -> D-Alanyl-D-alanine + Two disacharide linked murein units, pentapeptide corsslinked tripeptide (A2pm->A2pm) (middle of chain) | extracellular space | - | WP_073996873.1 | -
Murein polymerizing transglycosylase 2 (three linked units) | Two linked disacharide pentapeptide murein units (uncrosslinked, middle of chain) + Undecaprenyl-diphospho-N-acetylmuramoyl-(N-acetylglucosamine)-L-ala-D-glu-meso-2,6-diaminopimeloyl-D-ala-D-ala -> H+ + Three linked disacharide pentapeptide murein units (uncrosslinked, middle of chain) + Undecaprenyl diphosphate | extracellular space | - | WP_073996873.1 | -
Murein crosslinking transpeptidase 1A:(A2pm->D-ala) (periplasm) | Three linked disacharide pentapeptide murein units (uncrosslinked, middle of chain) -> 2 D-Alanine + Three disacharide linked murein units (pentapeptide crosslinked tetrapeptide (A2pm->D-ala) tetrapeptide corsslinked tetrapeptide (A2pm->D-ala)) (middle of chain) | extracellular space | - | WP_073996873.1 | -
O-antigen Acetyl-Transferase | Acetyl-CoA + Undecaprenyl diphosphate galactose-rhamnose-mannose-abequose -> CoA + Undecaprenyl diphosphate galactose-rhamnose-mannose-abequose-acetyl | cytosol | - | - | -
Phospholipase A (phosphatidylglycerol) | H2O + 0.02 Phosphatidylglycerol (Ecoli) -> H+ + 0.36 Hexadecanoate (n-C16:0) + 0.07 Hexadecenoate (n-C16:1) + 0.5 Octadecenoate (n-C18:1) + 0.02 Tetradecanoate (n-C14:0) + 0.05 Tetradecenoate (n-C14:1) + 0.02 Acyl-glycerophosphoglycerol (E.coli) | cytosol | - | - | -
Lysophospholipase L (acyl-glycerophosphoglycerol) | H2O + 0.02 Acyl-glycerophosphoglycerol (E.coli) -> Glycerophosphoglycerol + H+ + 0.36 Hexadecanoate (n-C16:0) + 0.07 Hexadecenoate (n-C16:1) + 0.5 Octadecenoate (n-C18:1) + 0.02 Tetradecanoate (n-C14:0) + 0.05 Tetradecenoate (n-C14:1) | cytosol | - | - | -
Phosphlipase A (phosphatidylethanolamine) | H2O + 0.02 Phosphatidylethanolamine (ecoli) -> H+ + 0.36 Hexadecanoate (n-C16:0) + 0.07 Hexadecenoate (n-C16:1) + 0.5 Octadecenoate (n-C18:1) + 0.02 Tetradecanoate (n-C14:0) + 0.05 Tetradecenoate (n-C14:1) + 0.02 Acyl-glycerophosphoethanolamine (E.coli) | cytosol | - | - | -
Lysophospholipase L (acyl-glycerophosphoethanolamine) | H2O + 0.02 Acyl-glycerophosphoethanolamine (E.coli) -> Sn-Glycero-3-phosphoethanolamine + H+ + 0.36 Hexadecanoate (n-C16:0) + 0.07 Hexadecenoate (n-C16:1) + 0.5 Octadecenoate (n-C18:1) + 0.02 Tetradecanoate (n-C14:0) + 0.05 Tetradecenoate (n-C14:1) | cytosol | - | - | -
Undecaprenyl-diphosphatase | H2O + Undecaprenyl diphosphate -> H+ + Phosphate + Undecaprenyl phosphate | cytosol | - | WP_073996342.1 | -

Genes: WP_073995730.1, WP_084789863.1, WP_073995969.1, WP_073995983.1, WP_073996826.1, WP_073996000.1, WP_073996003.1, WP_073996275.1, WP_073995872.1, WP_073996242.1, WP_073996608.1, WP_073996873.1, WP_073996238.1, WP_073996202.1, WP_073995923.1, WP_073996065.1, WP_073995995.1, WP_073996001.1, WP_073995996.1, WP_073995999.1, WP_073995666.1, WP_073996211.1, WP_073996224.1, WP_073996205.1, WP_073996203.1, WP_073996206.1, WP_073996019.1, WP_073996342.1, WP_073995993.1, WP_073996201.1